Butanoate metabolism in Alkalihalobacillus alcalophilus ATCC 27647 = CGMCC 1.3604

Class: Lipid metabolism. Proteins placed by automatic annotation (unreviewed entries).

Other members. Genes: BALCAV_0217965 (A0A094WJN0), BALCAV_0221045 (A0A094YQC7)
